A KEGG organism pathway
Organism: Mixta theicola (Prokaryotes > Bacteria > Enterobacteria > Mixta)
Projected from a reference pathway through KEGG orthologs, so not all of it need apply to this organism.

Reactions
- Benzoyl phosphate => Benzoate. Benzoyl phosphate + H2O <=> Benzoate + Orthophosphate (R01421, EC 3.6.1.7). Catalysed by acylphosphatase: yccX (C7M52_01952).
- Phenol => 4-Hydroxybenzoate. 4-Hydroxybenzoate <=> Phenol + CO2 (R01238, EC 4.1.1.61). Catalysed by flavin prenyltransferase: ubiX (C7M52_00720).

Name of this pathway: Aminobenzoate degradation - Mixta theicola
KEGG pathway mthi00627
Class: Metabolism > Xenobiotics biodegradation and metabolism
